NPPA
Organism: Bos taurus
Protein name: Natriuretic peptides A

Receptors in cell-cell communication lists:
- NPR1: listed by ConnectomeDB2025; inferred from the human pair; PMID 12547834, 8700153
- NPR2 (Atrial natriuretic peptide receptor 2): listed by ConnectomeDB2025; inferred from the human pair; PMID 1309330
- NPR3 (Atrial natriuretic peptide receptor 3): listed by ConnectomeDB2025; inferred from the human pair; PMID 11533490, 2169733